MapMan bin: Cell cycle organisation > mitosis and meiosis > chromosome segregation > kinetochore proteins > NDC80 outer kinetochore complex > component SPC25
Species: Vaccinium macrocarpon
Database: MapMan bin assignment (PLAZA 5.0)
Identifier: 13.3.2.3.2.3
Parent bin: Cell cycle organisation > mitosis and meiosis > chromosome segregation > kinetochore proteins > NDC80 outer kinetochore complex

Genes assigned to this bin (2):
- vmacro16629
- vmacro20892
